A KEGG organism pathway
Organism: Triplophysa dalaica (Eukaryotes > Animals > Fishes > Cypriniformes)
Derived from the reference map by orthology, which does not show that the pathway is active here.

Reactions
* Capecitabine (JAN/USP/INN) => 5'-Deoxy-5-fluorocytidine. Capecitabine + H2O <=> 5'-Deoxy-5-fluorocytidine + 1-Pentanol + CO2 (R08220, EC 3.1.1.1). Catalysed by carboxylesterase 2: ces2b (130414410).
* 5'-Deoxy-5-fluorocytidine => Doxifluridine (JP19/INN). 5'-Deoxy-5-fluorocytidine + H2O <=> 5'-Deoxy-5-fluorouridine + Ammonia (R08221, EC 3.5.4.5). Catalysed by cytidine deaminase: cdaa (130408987), cdab (130410735), zgc:103586 (130425956).
* Doxifluridine (JP19/INN) => Fluorouracil (JP19/USP/INN). 5'-Deoxy-5-fluorouridine + Orthophosphate <=> 5-FU + 5-Deoxyribose-1-phosphate (R08222, EC 2.4.2.4). Catalysed by thymidine phosphorylase: tymp (130420562).
* Fluorouracil (JP19/USP/INN) => 5,6-Dihydro-5-fluorouracil. 5-FU + NADPH + H+ <=> 5,6-Dihydro-5-fluorouracil + NADP+ (R08226, EC 1.3.1.2). Catalysed by dihydropyrimidine dehydrogenase (NADP+): dpyda.1 (130412839), dpydb (130417895).
* 5,6-Dihydro-5-fluorouracil => alpha-Fluoro-beta-ureidopropionic acid. 5,6-Dihydro-5-fluorouracil + H2O <=> alpha-Fluoro-beta-ureidopropionic acid (R08227, EC 3.5.2.2). Catalysed by dihydropyrimidinase: dpys (130432865).
* alpha-Fluoro-beta-ureidopropionic acid => alpha-Fluoro-beta-alanine. alpha-Fluoro-beta-ureidopropionic acid + H2O <=> alpha-Fluoro-beta-alanine + CO2 + Ammonia (R08228, EC 3.5.1.6). Catalysed by beta-ureidopropionase: upb1 (130439877).
* Fluorouracil (JP19/USP/INN) <=> 5-Fluorouridine. 5-FU + alpha-D-Ribose 1-phosphate <=> 5-Fluorouridine + Orthophosphate (R08229, EC 2.4.2.3). Catalysed by uridine phosphorylase: upp2 (130427616), upp1 (130433364).
* 5-Fluorouridine => 5-Fluorouridine monophosphate. 5-Fluorouridine + ATP <=> 5-Fluorouridine monophosphate + ADP (R08232, EC 2.7.1.48). Catalysed by uridine kinase: uck1 (130407686), uckl1b (130409196), uck2b (130417690), si:ch211-243j20.2 (130434185), uck2a (130439924), uckl1a (130440416).
* 5-Fluorouridine monophosphate => 5-Fluorouridine diphosphate. ATP + 5-Fluorouridine monophosphate <=> ADP + 5-Fluorouridine diphosphate (R11891, EC 2.7.4.14). Catalysed by UMP-CMP kinase: cmpk1 (130418267).
* 5-Fluorouridine diphosphate => 5-Fluorodeoxyuridine diphosphate. 5-Fluorodeoxyuridine diphosphate + Thioredoxin disulfide + H2O <=> 5-Fluorouridine diphosphate + Thioredoxin (R11893, EC 1.17.4.1). Catalysed by ribonucleoside-diphosphate reductase subunit M1: rrm1 (130408329); ribonucleoside-diphosphate reductase subunit M2: 130434966.
* 5-Fluorodeoxyuridine diphosphate => 5-Fluorodeoxyuridine triphosphate. ATP + 5-Fluorodeoxyuridine diphosphate <=> ADP + 5-Fluorodeoxyuridine triphosphate (R11895, EC 2.7.4.6). Catalysed by nucleoside-diphosphate kinase: 130415794, nme7 (130425227), nme4 (130425614), nme3 (130425621), nme6 (130434382), nme2a (130439417).
* 5-Fluorodeoxyuridine triphosphate => 5-Fluorodeoxyuridine monophosphate. 5-Fluorodeoxyuridine triphosphate + H2O <=> 5-Fluorodeoxyuridine monophosphate + Diphosphate (R11896, EC 3.6.1.23). Catalysed by dUTP diphosphatase: dut (130435486).
* 5-Fluorodeoxyuridine monophosphate => 5-Fluorodeoxyuridine diphosphate. ATP + 5-Fluorodeoxyuridine monophosphate <=> ADP + 5-Fluorodeoxyuridine diphosphate (R11892, EC 2.7.4.14). Catalysed by UMP-CMP kinase: cmpk1.
* 5-Fluorouridine diphosphate => 5-Fluorouridine triphosphate. ATP + 5-Fluorouridine diphosphate <=> ADP + 5-Fluorouridine triphosphate (R11894, EC 2.7.4.6). Catalysed by nucleoside-diphosphate kinase: 130415794, nme7, nme4, nme3, nme6, nme2a.
* Fluorouracil (JP19/USP/INN) <=> Floxuridine (USP/INN). 5-FU + 2-Deoxy-D-ribose 1-phosphate <=> 5-Fluorodeoxyuridine + Orthophosphate (R08230, EC 2.4.2.4). Catalysed by thymidine phosphorylase: tymp.
* Floxuridine (USP/INN) => 5-Fluorodeoxyuridine monophosphate. 5-Fluorodeoxyuridine + ATP <=> 5-Fluorodeoxyuridine monophosphate + ADP (R08233, EC 2.7.1.21). Catalysed by thymidine kinase: tk1 (130410139), tk2 (130427156).
* Fluorouracil (JP19/USP/INN) => 5-Fluorouridine monophosphate. 5-FU + 5-Phospho-alpha-D-ribose 1-diphosphate <=> 5-Fluorouridine monophosphate + Diphosphate (R08231, EC 2.4.2.10). Catalysed by uridine monophosphate synthetase: umps (130427820).
* Mercaptopurine (INN) => 6-Thiourate. 6-Mercaptopurine + 2 H2O + 2 Oxygen <=> 6-Thiourate + 2 Hydrogen peroxide (R08235, EC 1.17.3.2). Catalysed by xanthine dehydrogenase/oxidase: xdh (130436998).
* Mercaptopurine (INN) => 6-Methylmercaptopurine. 6-Mercaptopurine + S-Adenosyl-L-methionine <=> 6-Methylmercaptopurine + S-Adenosyl-L-homocysteine (R08236, EC 2.1.1.67). Catalysed by thiopurine S-methyltransferase: 130415203.
* 6-Methylmercaptopurine => 6-Methylthiopurine 5'-monophosphate ribonucleotide. 6-Methylmercaptopurine + 5-Phospho-alpha-D-ribose 1-diphosphate <=> 6-Methylthiopurine 5'-monophosphate ribonucleotide + Diphosphate (R08238, EC 2.4.2.8). Catalysed by hypoxanthine phosphoribosyltransferase: hprt1l (130413720), hprt1 (130438242).
* Mercaptopurine (INN) => 6-Thioinosine-5'-monophosphate. 6-Mercaptopurine + 5-Phospho-alpha-D-ribose 1-diphosphate <=> 6-Thioinosine-5'-monophosphate + Diphosphate (R08237, EC 2.4.2.8). Catalysed by hypoxanthine phosphoribosyltransferase: hprt1l, hprt1.
* 6-Thioinosine-5'-monophosphate => 6-Methylthiopurine 5'-monophosphate ribonucleotide. 6-Thioinosine-5'-monophosphate + S-Adenosyl-L-methionine <=> 6-Methylthiopurine 5'-monophosphate ribonucleotide + S-Adenosyl-L-homocysteine (R08239, EC 2.1.1.67). Catalysed by thiopurine S-methyltransferase: 130415203.
* 6-Thioinosine-5'-monophosphate => 6-Thioxanthine 5'-monophosphate. 6-Thioinosine-5'-monophosphate + NAD+ + H2O <=> 6-Thioxanthine 5'-monophosphate + NADH + H+ (R08240, EC 1.1.1.205). Catalysed by IMP dehydrogenase: impdh1b (130420599), impdh1a (130435704), impdh2 (130439943).
* 6-Thioxanthine 5'-monophosphate => 6-Thioguanosine monophosphate. 6-Thioxanthine 5'-monophosphate + ATP + L-Glutamine + H2O <=> 6-Thioguanosine monophosphate + AMP + Diphosphate + L-Glutamate (R08244, EC 6.3.5.2). Catalysed by GMP synthase (glutamine-hydrolysing): gmps (130435723).
* 6-Thioguanosine monophosphate => 6-Methylthioguanosine monophosphate. 6-Thioguanosine monophosphate + S-Adenosyl-L-methionine <=> 6-Methylthioguanosine monophosphate + S-Adenosyl-L-homocysteine (R08246, EC 2.1.1.67). Catalysed by thiopurine S-methyltransferase: 130415203.
* 6-Mercaptopurine ribonucleoside triphosphate => 6-Thioinosine-5'-monophosphate. 6-Mercaptopurine ribonucleoside triphosphate + H2O <=> 6-Thioinosine-5'-monophosphate + Diphosphate (R08243, EC 3.6.1.66). Catalysed by XTP/dITP diphosphohydrolase: itpa (130434340).
* Tioguanine (INN) => 6-Thioguanosine monophosphate. Thioguanine + 5-Phospho-alpha-D-ribose 1-diphosphate <=> 6-Thioguanosine monophosphate + Diphosphate (R08245, EC 2.4.2.8). Catalysed by hypoxanthine phosphoribosyltransferase: hprt1l, hprt1.
* Hepatotoxins => R-S-Glutathione. Hepatotoxins + Glutathione <=> R-S-Glutathione (R11905, EC 2.5.1.18). Catalysed by glutathione S-transferase: gsto2 (130431616).
* Irinotecan (INN) => SN-38. Irinotecan + H2O <=> SN-38 + 1,4'-Bipiperidine-1'-carboxylic acid (R08255, EC 3.1.1.1). Catalysed by carboxylesterase 2: ces2b.
* SN-38 => SN38 glucuronide. SN-38 + UDP-glucuronate <=> SN38 glucuronide + UDP (R08259, EC 2.4.1.17). Catalysed by glucuronosyltransferase: 130414120, 130417089, 130417112, 130419937, ugt5g1 (130426546), 130435367, 130435369, ugt5f1 (130435468).
* SN38 glucuronide => SN-38. SN38 glucuronide + H2O <=> SN-38 + D-Glucuronate (R08260, EC 3.2.1.31). Catalysed by beta-glucuronidase: gusb (130420098).
* NPC => SN-38. NPC + H2O <=> SN-38 + 4-Amino-1-piperidinecarboxylic acid (R08258, EC 3.1.1.1). Catalysed by carboxylesterase 2: ces2b.

Name of this pathway: Drug metabolism - other enzymes - Triplophysa dalaica
KEGG pathway tdw00983
Class: Metabolism > Xenobiotics biodegradation and metabolism
